Organism: Rattus norvegicus (translated from human by orthology)

Regulation collected from pathway and interaction resources:
A0A0G2JSI8 regulates transcription of [this gene product] [HTRIdb; PMID 20610535]

Target: Snx14
Identifier: A0A8I5YBU7